LPS lipid A biosynthesis in Alteromonas australica

Class: Bacterial outer membrane biogenesis. Proteins placed by automatic annotation (unreviewed entries).

Member: UDP-N-acetylglucosamine diphosphorylase (EC 2.7.7.23); glucosamine-1-phosphate N-acetyltransferase (EC 2.3.1.157). Genes: glmU (EP13_18205, A0A075P6A7)
  N-acetyl-alpha-D-glucosamine 1-phosphate + UTP + H(+) = UDP-N-acetyl-alpha-D-glucosamine + diphosphate [RHEA:13509]
  alpha-D-glucosamine 1-phosphate + acetyl-CoA = N-acetyl-alpha-D-glucosamine 1-phosphate + CoA + H(+) [RHEA:13725]
Member: UDP-3-O-(3-hydroxymyristoyl)glucosamine N-acyltransferase (EC 2.3.1.191). Genes: lpxD (EP13_12575, A0A075P380)
  a UDP-3-O-[(3R)-3-hydroxyacyl]-alpha-D-glucosamine + a (3R)-hydroxyacyl-[ACP] = a UDP-2-N,3-O-bis[(3R)-3-hydroxyacyl]-alpha-D-glucosamine + holo-[ACP] + H(+) [RHEA:53836]
Member: lipid-A-disaccharide synthase (EC 2.4.1.182). Genes: lpxB (EP13_04835, A0A075NTV9)
  a lipid X + a UDP-2-N,3-O-bis[(3R)-3-hydroxyacyl]-alpha-D-glucosamine = a lipid A disaccharide + UDP + H(+) [RHEA:67828]
